EMBL GEMs Microbacterium resistens NBRC 103078: Vitamins and Cofactor Biosynthesis
Organism: Microbacterium resistens NBRC 103078
4 reactions and 4 genes.
The model file names no subsystems; reactions are grouped by the subsystem or pathway that their identifiers have in BiGG, VMH, KEGG or MetaCyc, so a group may be only a fragment of its pathway.

1. Acyl Carrier Protein Synthase (ACPS), EC 3.6.1.-
   CoA + H2O → 2 H+ + Pantetheine 4'-phosphate + Adenosine 3',5'-bisphosphate  (cytosol)
   Genes: K8F61_RS11715 [WP_067245298_1]

2. Hydroxymethylpyrimidine kinase (CTP) (HMPK2)
   4-Amino-5-hydroxymethyl-2-methylpyrimidine + CTP → 4-Amino-2-methyl-5-phosphomethylpyrimidine + CDP + H+  (cytosol)
   Genes: WP_084344877.1

3. 2C-methyl-D-erythritol 2,4 cyclodiphosphate dehydratase (MECDPDH4)
   2-C-methyl-D-erythritol 2,4-cyclodiphosphate + H+ + Ferredoxin (reduced form 4:2) → 1-hydroxy-2-methyl-2-(E)-butenyl 4-diphosphate + H2O + Ferredoxin (oxidized form 4:2)  (cytosol)
   Genes: WP_067247189.1

4. Phosphopantothenate-cysteine ligase (PPNCL), EC 6.3.2.5
   D-4'-Phosphopantothenate + CTP + L-Cysteine → N-((R)-4-Phosphopantothenoyl)-L-cysteine + CDP + H+ + Phosphate  (cytosol)
   Genes: WP_067248426.1

Genes: K8F61_RS11715, WP_084344877.1, WP_067247189.1, WP_067248426.1